# Protein biosynthesis > ribosome biogenesis > large ribosomal subunit (LSU) > LSU proteome

Organism: Oryza sativa Kitaake
Source: MapMan bin assignment (PLAZA 5.0)

Protein biosynthesis > ribosome biogenesis > large ribosomal subunit (LSU) > LSU proteome > component RPL3 (2):
- OsKitaake11g045400
- OsKitaake12g049400

Protein biosynthesis > ribosome biogenesis > large ribosomal subunit (LSU) > LSU proteome > component RPL10a (4):
- OsKitaake01g407500
- OsKitaake02g145500
- OsKitaake08g248100
- OsKitaake08g248800

Protein biosynthesis > ribosome biogenesis > large ribosomal subunit (LSU) > LSU proteome > component RPL11 (4):
- OsKitaake05g070100
- OsKitaake06g182900
- OsKitaake02g101500
- OsKitaake01g074900

Protein biosynthesis > ribosome biogenesis > large ribosomal subunit (LSU) > LSU proteome > component RPL12 (2):
- OsKitaake02g298200
- OsKitaake04g247400

Protein biosynthesis > ribosome biogenesis > large ribosomal subunit (LSU) > LSU proteome > component RPL13 (2):
- OsKitaake03g237500
- OsKitaake06g009700

Protein biosynthesis > ribosome biogenesis > large ribosomal subunit (LSU) > LSU proteome > component RPL13a (3):
- OsKitaake03g343800
- OsKitaake07g006600
- OsKitaake03g343500

Protein biosynthesis > ribosome biogenesis > large ribosomal subunit (LSU) > LSU proteome > component RPL14 (2):
OsKitaake04g196300, OsKitaake02g252200

Protein biosynthesis > ribosome biogenesis > large ribosomal subunit (LSU) > LSU proteome > component RPL15 (2):
OsKitaake03g248500 OsKitaake05g094400

Protein biosynthesis > ribosome biogenesis > large ribosomal subunit (LSU) > LSU proteome > component RPL17 (2):
OsKitaake08g224400, OsKitaake09g023600

Protein biosynthesis > ribosome biogenesis > large ribosomal subunit (LSU) > LSU proteome > component RPL18 (3):
- OsKitaake03g172600
- OsKitaake05g042200
- OsKitaake07g271700

Protein biosynthesis > ribosome biogenesis > large ribosomal subunit (LSU) > LSU proteome > component RPL18a (3):
- OsKitaake01g327200
- OsKitaake01g272200
- OsKitaake05g264400

Protein biosynthesis > ribosome biogenesis > large ribosomal subunit (LSU) > LSU proteome > component RPL4 (2):
- OsKitaake03g374300
- OsKitaake07g052800

Protein biosynthesis > ribosome biogenesis > large ribosomal subunit (LSU) > LSU proteome > component RPL19 (2):
- OsKitaake03g170900
- OsKitaake03g238900

Protein biosynthesis > ribosome biogenesis > large ribosomal subunit (LSU) > LSU proteome > component RPL21 (2):
OsKitaake10g125600, OsKitaake03g033600

Protein biosynthesis > ribosome biogenesis > large ribosomal subunit (LSU) > LSU proteome > component RPL22 (2):
- OsKitaake07g271200
- OsKitaake03g173600

Protein biosynthesis > ribosome biogenesis > large ribosomal subunit (LSU) > LSU proteome > component RPL23 (3):
OsKitaake02g381200, OsKitaake03g032200, OsKitaake10g126400

Protein biosynthesis > ribosome biogenesis > large ribosomal subunit (LSU) > LSU proteome > component RPL23a (2):
OsKitaake01g162200, OsKitaake04g186900

Protein biosynthesis > ribosome biogenesis > large ribosomal subunit (LSU) > LSU proteome > component RPL24 (2):
- OsKitaake01g186000
- OsKitaake07g105900

Protein biosynthesis > ribosome biogenesis > large ribosomal subunit (LSU) > LSU proteome > component RPL26 (3):
- OsKitaake01g027600
- OsKitaake11g034100
- OsKitaake12g038100

Protein biosynthesis > ribosome biogenesis > large ribosomal subunit (LSU) > LSU proteome > component RPL27 (2):
- OsKitaake02g126300
- OsKitaake10g194400

Protein biosynthesis > ribosome biogenesis > large ribosomal subunit (LSU) > LSU proteome > component RPL27a (3):
- OsKitaake02g059500
- OsKitaake03g212900
- OsKitaake07g227100

Protein biosynthesis > ribosome biogenesis > large ribosomal subunit (LSU) > LSU proteome > component RPL28 (3):
OsKitaake01g296500 OsKitaake02g387200 OsKitaake05g245100

Protein biosynthesis > ribosome biogenesis > large ribosomal subunit (LSU) > LSU proteome > component RPL5 (2):
- OsKitaake01g433300
- OsKitaake01g433400

Protein biosynthesis > ribosome biogenesis > large ribosomal subunit (LSU) > LSU proteome > component RPL29 (2):
- OsKitaake01g139500
- OsKitaake05g129200

Protein biosynthesis > ribosome biogenesis > large ribosomal subunit (LSU) > LSU proteome > component RPL30 (3):
OsKitaake01g124300 OsKitaake01g373800 OsKitaake05g215400

Protein biosynthesis > ribosome biogenesis > large ribosomal subunit (LSU) > LSU proteome > component RPL31 (3):
OsKitaake02g311100, OsKitaake06g135100, OsKitaake08g205100

Protein biosynthesis > ribosome biogenesis > large ribosomal subunit (LSU) > LSU proteome > component RPL32 (4):
- OsKitaake08g219100
- OsKitaake09g153900
- OsKitaake09g154100
- OsKitaake09g154300

Protein biosynthesis > ribosome biogenesis > large ribosomal subunit (LSU) > LSU proteome > component RPL34 (3):
- OsKitaake09g097800
- OsKitaake08g164900
- OsKitaake08g037200

Protein biosynthesis > ribosome biogenesis > large ribosomal subunit (LSU) > LSU proteome > component RPL35 (3):
- OsKitaake02g179300
- OsKitaake04g098700
- OsKitaake06g294600

Protein biosynthesis > ribosome biogenesis > large ribosomal subunit (LSU) > LSU proteome > component RPL35a (3):
- OsKitaake02g360100
- OsKitaake05g257000
- OsKitaake05g258000

Protein biosynthesis > ribosome biogenesis > large ribosomal subunit (LSU) > LSU proteome > component RPL36 (2):
OsKitaake01g394600, OsKitaake05g187100

Protein biosynthesis > ribosome biogenesis > large ribosomal subunit (LSU) > LSU proteome > component RPL36a (7):
OsKitaake07g127800 OsKitaake07g165700 OsKitaake07g165801 OsKitaake07g166001 OsKitaake07g166101 OsKitaake07g166200 OsKitaake07g166500

Protein biosynthesis > ribosome biogenesis > large ribosomal subunit (LSU) > LSU proteome > component RPL37 (3):
- OsKitaake02g009600
- OsKitaake02g381500
- OsKitaake08g020100

Protein biosynthesis > ribosome biogenesis > large ribosomal subunit (LSU) > LSU proteome > component RPL6 (2):
- OsKitaake02g228300
- OsKitaake04g165800

Protein biosynthesis > ribosome biogenesis > large ribosomal subunit (LSU) > LSU proteome > component RPL37a (2):
OsKitaake01g279400, OsKitaake05g258100

Protein biosynthesis > ribosome biogenesis > large ribosomal subunit (LSU) > LSU proteome > component RPL38 (3):
- OsKitaake05g219800
- OsKitaake07g180300
- OsKitaake11g119000

Protein biosynthesis > ribosome biogenesis > large ribosomal subunit (LSU) > LSU proteome > component RPL39 (3):
- OsKitaake02g367900
- OsKitaake02g367700
- OsKitaake06g057100

Protein biosynthesis > ribosome biogenesis > large ribosomal subunit (LSU) > LSU proteome > component RPL40 (7):
OsKitaake03g101500, OsKitaake03g117500, OsKitaake07g145100, OsKitaake09g122800, OsKitaake09g143600, OsKitaake09g143800, OsKitaake09g205300

Protein biosynthesis > ribosome biogenesis > large ribosomal subunit (LSU) > LSU proteome > component RPL41 (1):
- OsKitaake03g362550

Protein biosynthesis > ribosome biogenesis > large ribosomal subunit (LSU) > LSU proteome > component RPP0 (3):
OsKitaake12g025200, OsKitaake11g021000, OsKitaake08g021900

Protein biosynthesis > ribosome biogenesis > large ribosomal subunit (LSU) > LSU proteome > component RPP1 (1):
OsKitaake08g012100

Protein biosynthesis > ribosome biogenesis > large ribosomal subunit (LSU) > LSU proteome > component RPP2 (6):
OsKitaake01g065600, OsKitaake02g193700, OsKitaake05g178900, OsKitaake07g090700, OsKitaake07g136733, OsKitaake08g085900

Protein biosynthesis > ribosome biogenesis > large ribosomal subunit (LSU) > LSU proteome > component RPP3 (2):
- OsKitaake01g092600
- OsKitaake06g271100

Protein biosynthesis > ribosome biogenesis > large ribosomal subunit (LSU) > LSU proteome > component RPL7 (3):
- OsKitaake04g252900
- OsKitaake08g076600
- OsKitaake08g234700

Protein biosynthesis > ribosome biogenesis > large ribosomal subunit (LSU) > LSU proteome > component RPL7a (3):
- OsKitaake01g453700
- OsKitaake08g114200
- OsKitaake09g158400

Protein biosynthesis > ribosome biogenesis > large ribosomal subunit (LSU) > LSU proteome > component RPL8 (1):
OsKitaake12g181500

Protein biosynthesis > ribosome biogenesis > large ribosomal subunit (LSU) > LSU proteome > component RPL9 (2):
OsKitaake02g003300, OsKitaake09g144800

Protein biosynthesis > ribosome biogenesis > large ribosomal subunit (LSU) > LSU proteome > component RPL10 (3):
- OsKitaake11g076600
- OsKitaake05g051100
- OsKitaake03g166700

Identifier: 17.1.2.1
Parent bin: Protein biosynthesis > ribosome biogenesis > large ribosomal subunit (LSU)
Child terms with annotated genes: Protein biosynthesis > ribosome biogenesis > large ribosomal subunit (LSU) > LSU proteome > component RPL3 (2); Protein biosynthesis > ribosome biogenesis > large ribosomal subunit (LSU) > LSU proteome > component RPL10a (4); Protein biosynthesis > ribosome biogenesis > large ribosomal subunit (LSU) > LSU proteome > component RPL11 (4); Protein biosynthesis > ribosome biogenesis > large ribosomal subunit (LSU) > LSU proteome > component RPL12 (2); Protein biosynthesis > ribosome biogenesis > large ribosomal subunit (LSU) > LSU proteome > component RPL13 (2); Protein biosynthesis > ribosome biogenesis > large ribosomal subunit (LSU) > LSU proteome > component RPL13a (3); Protein biosynthesis > ribosome biogenesis > large ribosomal subunit (LSU) > LSU proteome > component RPL14 (2); Protein biosynthesis > ribosome biogenesis > large ribosomal subunit (LSU) > LSU proteome > component RPL15 (2); Protein biosynthesis > ribosome biogenesis > large ribosomal subunit (LSU) > LSU proteome > component RPL17 (2); Protein biosynthesis > ribosome biogenesis > large ribosomal subunit (LSU) > LSU proteome > component RPL18 (3); Protein biosynthesis > ribosome biogenesis > large ribosomal subunit (LSU) > LSU proteome > component RPL18a (3); Protein biosynthesis > ribosome biogenesis > large ribosomal subunit (LSU) > LSU proteome > component RPL4 (2); Protein biosynthesis > ribosome biogenesis > large ribosomal subunit (LSU) > LSU proteome > component RPL19 (2); Protein biosynthesis > ribosome biogenesis > large ribosomal subunit (LSU) > LSU proteome > component RPL21 (2); Protein biosynthesis > ribosome biogenesis > large ribosomal subunit (LSU) > LSU proteome > component RPL22 (2); Protein biosynthesis > ribosome biogenesis > large ribosomal subunit (LSU) > LSU proteome > component RPL23 (3); Protein biosynthesis > ribosome biogenesis > large ribosomal subunit (LSU) > LSU proteome > component RPL23a (2); Protein biosynthesis > ribosome biogenesis > large ribosomal subunit (LSU) > LSU proteome > component RPL24 (2); Protein biosynthesis > ribosome biogenesis > large ribosomal subunit (LSU) > LSU proteome > component RPL26 (3); Protein biosynthesis > ribosome biogenesis > large ribosomal subunit (LSU) > LSU proteome > component RPL27 (2); Protein biosynthesis > ribosome biogenesis > large ribosomal subunit (LSU) > LSU proteome > component RPL27a (3); Protein biosynthesis > ribosome biogenesis > large ribosomal subunit (LSU) > LSU proteome > component RPL28 (3); Protein biosynthesis > ribosome biogenesis > large ribosomal subunit (LSU) > LSU proteome > component RPL5 (2); Protein biosynthesis > ribosome biogenesis > large ribosomal subunit (LSU) > LSU proteome > component RPL29 (2); Protein biosynthesis > ribosome biogenesis > large ribosomal subunit (LSU) > LSU proteome > component RPL30 (3); Protein biosynthesis > ribosome biogenesis > large ribosomal subunit (LSU) > LSU proteome > component RPL31 (3); Protein biosynthesis > ribosome biogenesis > large ribosomal subunit (LSU) > LSU proteome > component RPL32 (4); Protein biosynthesis > ribosome biogenesis > large ribosomal subunit (LSU) > LSU proteome > component RPL34 (3); Protein biosynthesis > ribosome biogenesis > large ribosomal subunit (LSU) > LSU proteome > component RPL35 (3); Protein biosynthesis > ribosome biogenesis > large ribosomal subunit (LSU) > LSU proteome > component RPL35a (3); Protein biosynthesis > ribosome biogenesis > large ribosomal subunit (LSU) > LSU proteome > component RPL36 (2); Protein biosynthesis > ribosome biogenesis > large ribosomal subunit (LSU) > LSU proteome > component RPL36a (7); Protein biosynthesis > ribosome biogenesis > large ribosomal subunit (LSU) > LSU proteome > component RPL37 (3); Protein biosynthesis > ribosome biogenesis > large ribosomal subunit (LSU) > LSU proteome > component RPL6 (2); Protein biosynthesis > ribosome biogenesis > large ribosomal subunit (LSU) > LSU proteome > component RPL37a (2); Protein biosynthesis > ribosome biogenesis > large ribosomal subunit (LSU) > LSU proteome > component RPL38 (3); Protein biosynthesis > ribosome biogenesis > large ribosomal subunit (LSU) > LSU proteome > component RPL39 (3); Protein biosynthesis > ribosome biogenesis > large ribosomal subunit (LSU) > LSU proteome > component RPL40 (7); Protein biosynthesis > ribosome biogenesis > large ribosomal subunit (LSU) > LSU proteome > component RPL41 (1); Protein biosynthesis > ribosome biogenesis > large ribosomal subunit (LSU) > LSU proteome > component RPP0 (3); Protein biosynthesis > ribosome biogenesis > large ribosomal subunit (LSU) > LSU proteome > component RPP1 (1); Protein biosynthesis > ribosome biogenesis > large ribosomal subunit (LSU) > LSU proteome > component RPP2 (6); Protein biosynthesis > ribosome biogenesis > large ribosomal subunit (LSU) > LSU proteome > component RPP3 (2); Protein biosynthesis > ribosome biogenesis > large ribosomal subunit (LSU) > LSU proteome > component RPL7 (3); Protein biosynthesis > ribosome biogenesis > large ribosomal subunit (LSU) > LSU proteome > component RPL7a (3); Protein biosynthesis > ribosome biogenesis > large ribosomal subunit (LSU) > LSU proteome > component RPL8 (1); Protein biosynthesis > ribosome biogenesis > large ribosomal subunit (LSU) > LSU proteome > component RPL9 (2); Protein biosynthesis > ribosome biogenesis > large ribosomal subunit (LSU) > LSU proteome > component RPL10 (3)
